Organism: Malus domestica
Source: MdomesticaCyc enzyme list, placed on PMN pathways by enzyme name (computationally predicted pathway/genome database)

Steps:
1. an acyl-CoA + sn-glycerol 3-phosphate => a 2-lysophosphatidate + coenzyme A (EC 2.3.1.15)
   enzyme: acyl-CoA:sn-glycerol-3-phosphate 1-O-acyltransferase, encoded by MD01G1136800, MD04G1148700, MD04G1148900, MD06G1026700, MD07G1201800, MD08G1174800, MD09G1043100, MD09G1151400, MD09G1285900, MD10G1138100, MD12G1162100, MD13G1082600, MD15G1361500, MD16G1081700, MD16G1279400, MD17G1044600, MD17G1139100, MD17G1278500, MD00G1083900
2. an acyl-CoA + a 2-lysophosphatidate => a phosphatidate + coenzyme A (EC 2.3.1.51)
   enzyme: acyl-CoA:1-acyl-sn-glycerol-3-phosphate 2-O-acyltransferase, encoded by MD02G1007100, MD03G1176900, MD03G1177000, MD03G1201900, MD08G1017500, MD08G1036500, MD10G1081700, MD11G1219100, MD12G1066700, MD14G1067300, MD15G1016400, MD15G1144400, MD00G1162000, MD00G1164400
3. H2O + a phosphatidate => phosphate + a 1,2-diacyl-sn-glycerol (EC 3.1.3.4)
   enzyme: phosphatidate phosphatase, encoded by MD02G1143500, MD04G1086000, MD04G1102900, MD04G1105500, MD04G1116800, MD06G1062400, MD06G1221300, MD08G1102500, MD09G1256800, MD12G1052800, MD12G1123000, MD12G1132500, MD13G1034700, MD13G1034800, MD14G1051200, MD14G1230500, MD15G1030100, MD15G1084000, MD15G1256700, MD16G1036400, MD16G1036500, MD17G1250400
   follows step 4
4. CTP + a 1,2-diacyl-sn-glycerol => CDP + a phosphatidate + H+ (EC 2.7.1.174)
   no enzyme is linked to this step in the database
5. 2 1,2-diacyl-sn-glycerol <=> a triacyl-sn-glycerol + a 2-acylglycerol (EC 2.3.1)
   no enzyme is linked to this step in the database
   follows step 3
6. a phosphatidylcholine + a 1,2-diacyl-sn-glycerol => a triacyl-sn-glycerol + a 2-lysophosphatidylcholine (EC 2.3.1.158)
   enzyme: Phospholipid:diacylglycerol acyltransferase, encoded by MD02G1086400, MD05G1192400, MD10G1178900, MD11G1154200, MD15G1213500
   follows step 3
7. a 1,2-diacyl-sn-glycerol + an acyl-CoA => a triacyl-sn-glycerol + coenzyme A (EC 2.3.1.20)
   enzyme: acyl-CoA:diacylglycerol acyltransferase, encoded by MD02G1082600, MD02G1104100, MD02G1107700, MD02G1107800, MD04G1216900, MD05G1036400, MD05G1084200, MD05G1084400, MD05G1084700, MD07G1289400, MD09G1005800, MD10G1158900, MD10G1159200, MD10G1159400, MD12G1233500, MD13G1156700, MD15G1210700, MD15G1227200, MD16G1134300, MD17G1009900, MD17G1237100, MD17G1237200, MD17G1237300, MD17G1237600, MD17G1238100, MD17G1238200, MD00G1138000
   follows step 3

Genes (87): MD01G1136800, MD04G1148700, MD04G1148900, MD06G1026700, MD07G1201800, MD08G1174800, MD09G1043100, MD09G1151400, MD09G1285900, MD10G1138100, MD12G1162100, MD13G1082600, MD15G1361500, MD16G1081700, MD16G1279400, MD17G1044600, MD17G1139100, MD17G1278500, MD00G1083900, MD02G1007100, MD03G1176900, MD03G1177000, MD03G1201900, MD08G1017500, MD08G1036500, MD10G1081700, MD11G1219100, MD12G1066700, MD14G1067300, MD15G1016400, MD15G1144400, MD00G1162000, MD00G1164400, MD02G1143500, MD04G1086000, MD04G1102900, MD04G1105500, MD04G1116800, MD06G1062400, MD06G1221300, MD08G1102500, MD09G1256800, MD12G1052800, MD12G1123000, MD12G1132500, MD13G1034700, MD13G1034800, MD14G1051200, MD14G1230500, MD15G1030100, MD15G1084000, MD15G1256700, MD16G1036400, MD16G1036500, MD17G1250400, MD02G1086400, MD05G1192400, MD10G1178900, MD11G1154200, MD15G1213500, MD02G1082600, MD02G1104100, MD02G1107700, MD02G1107800, MD04G1216900, MD05G1036400, MD05G1084200, MD05G1084400, MD05G1084700, MD07G1289400, MD09G1005800, MD10G1158900, MD10G1159200, MD10G1159400, MD12G1233500, MD13G1156700, MD15G1210700, MD15G1227200, MD16G1134300, MD17G1009900, MD17G1237100, MD17G1237200, MD17G1237300, MD17G1237600, MD17G1238100, MD17G1238200, MD00G1138000

This is the pathway diacylglycerol and triacylglycerol biosynthesis

Identifier: TRIGLSYN-PWY
Synonyms: triglyceride biosynthesis; Kennedy pathway; TAG biosynthesis
Pathway class: Fatty Acid and Lipid Biosynthesis
Linked pathways: a triacyl-sn-glycerol -> triacylglycerol degradation
Evidence in the reference record: experimental
References: PMID 22910056, 16135509, 2542283, 19150427

Summary (from the reference record of this pathway):
Triacylglycerol (TAG) is the major lipid reserve in plants and animals. The assembly of TAG occurs in the endoplasmic reticulum (ER). Four consecutive reactions are catalyzed by ER membrane bound enzymes. The two intermediates, phosphatidate and 1,2-diacylglycerol, are also substrates for the synthesis of membrane lipids glycosylglycerides and phosphoglycerides. Thus, the last step in the pathway, catalyzed by diacylglycerol acyltransferase, is the only dedicated step in triacylglycerol synthesis. The traditional Kennedy pathway does not include the reaction (EC 2.3.1.158, phospholipid:diacylglycerol acyltransferase, PDAT) where phospholipid is utilized as the acyl donor in TAG formation. The role of the PDAT route in TAG biosynthesis was clearly shown in yeast[PMID 10829075]. PDAT activity in plants was demonstrated in a few oil seed plants including caster bean[PMID 10829075]. The caster bean seeds have a high content of ricinoleat in the seed oil. Ricinoleat and other unusual fatty acids are modified from acyl groups linked to phospholipids, and transferred to TAG afterwards. PDAT was proposed playing an important role in the last step. However, the contribution of PDAT to TAG biosynthesis in other plants is not clear. Overexpressing or knockout of the Arabidopsis PDAT had no effect on TAG biosynthesis[PMID 15247387, 15907694]. The constitution of different species of saturated and unsaturated fatty acids at the sn-1, sn-2, and sn-3 positions of the glycerol backbone varies among different plants, and is determined by substrate specificities of the three acyltransferases involved in this pathway. The composition of distinct fatty acids in TAG determines the quality and property of lipids of different plants, and also contributes to cold temperature sensitivity of different plants.
